One subsystem of Gut microbiome atlas model msp_1843, a genome-scale metabolic model of unclassified Bacteroides (metagenomic species pangenome msp_1843): 5 reactions.
The model file names no subsystems; reactions are grouped by the subsystem or pathway that their identifiers have in BiGG, VMH, KEGG or MetaCyc, so a group may be only a fragment of its pathway.

1. 4-Carboxymuconolactone carboxy-lyase, EC 4.1.1.44
   H+ + 4-Carboxymuconolactone ⇌ CO2 + 3-oxoadipate-enol-lactone  (cytosol)

2. 4-Carboxymethylbut-3-en-4-olide enol-lactonohydrolase, EC 3.1.1.24
   H2O + 3-oxoadipate-enol-lactone → H+ + 3-Oxoadipate  (cytosol)

3. 2-Hydroxy-2-hydropyrone-4,6-dicarboxylate:NAD+ 6-oxidoreductase, EC 1.2.1.45
   NAD + 2-Hydroxy-2-hydropyrone-4,6-dicarboxylate → NADH + H+ + 2-Pyrone-4,6-dicarboxylate  (cytosol)

4. 2-Hydroxy-2-hydropyrone-4,6-dicarboxylate:NADP+ 6-oxidoreductase, EC 1.2.1.45
   NADP + 2-Hydroxy-2-hydropyrone-4,6-dicarboxylate ⇌ NADPH + H+ + 2-Pyrone-4,6-dicarboxylate  (cytosol)

5. rxn03896, EC 6.2.1.-
   ATP + CoA + H+ + Hexahydrobenzoic acid → PPi + AMP + Cyclohexane-1-carboxyl-CoA  (cytosol)

Subsystem: Benzoate degradation